CTP biosynthesis via salvage pathway in Aliidiomarina iranensis

Class: Pyrimidine metabolism. Proteins placed by automatic annotation (unreviewed entries).

Sub-pathway: CTP from cytidine
Step 1 of 3: uridine/cytidine kinase (EC 2.7.1.48). Genes: CWE08_10560 (A0A432VRQ2)
  uridine + ATP = UMP + ADP + H(+) [RHEA:16825]
  cytidine + ATP = CMP + ADP + H(+) [RHEA:24674]
